Organism: Planotetraspora thailandica. Proteins placed by automatic annotation (unreviewed entries).

Sub-pathway: D-alanine from L-alanine
Step 1 of 1: alanine racemase (EC 5.1.1.1). Genes: alr (Pth03_14800, A0A8J3XUX2)
  L-alanine = D-alanine [RHEA:20249]

Pathway: D-alanine biosynthesis (amino-acid biosynthesis) in Planotetraspora thailandica.
